Organism: Zea mays NC358
Source: MaizeGDB_E2P2_NC358 E2P2 pathway table (computationally predicted pathway/genome database)

Steps:
1. dehydroascorbate + 2 glutathione => L-ascorbate + glutathione disulfide (EC 1.8.5.1)
   enzyme: glutathione dehydrogenase (ascorbate), encoded by Zm00037ab024990, Zm00037ab094530, Zm00037ab120850, Zm00037ab158290, Zm00037ab164010, Zm00037ab166480, Zm00037ab270460, Zm00037ab284010, Zm00037ab288510, Zm00037ab341570, Zm00037ab359820, Zm00037ab359830, Zm00037ab370330, Zm00037ab370350, Zm00037ab397320, Zm00037ab414790, Zm00037ab414820
   follows step 4
2. 2 L-ascorbate + hydrogen peroxide + 2 H+ => 2 monodehydroascorbate radical + 2 H2O (EC 1.11.1.11)
   no enzyme is linked to this step in the database
   follows step 3
3. H+ + 2 monodehydroascorbate radical + NADPH => 2 L-ascorbate + NADP+ + 2 H+ (EC 1.6.5)
   no enzyme is linked to this step in the database
4. 2 monodehydroascorbate radical => L-ascorbate + dehydroascorbate + 2 H+ (spontaneous)
   follows step 2

Genes (17): Zm00037ab024990, Zm00037ab094530, Zm00037ab120850, Zm00037ab158290, Zm00037ab164010, Zm00037ab166480, Zm00037ab270460, Zm00037ab284010, Zm00037ab288510, Zm00037ab341570, Zm00037ab359820, Zm00037ab359830, Zm00037ab370330, Zm00037ab370350, Zm00037ab397320, Zm00037ab414790, Zm00037ab414820

This is the pathway ascorbate glutathione cycle

Identifier: PWY-2261
Synonyms: hydrogen peroxide detoxification
Pathway class: Reactive Oxygen Species Degradation
Evidence in the reference record: computational

Summary (from the reference record of this pathway):
Many metabolic processes, including respiration, photosynthetic electron transport and oxidation of glycolate in photorespiration, generate active oxygen species such as singleton oxygen and hydrogen peroxide. The toxic singleton oxygen and hydrogen peroxide can damage membrane lipids and certain enzymes and thus interrupt the cell function. The ascorbate-glutathione cycle scavenges hydrogen peroxide. In this cycle, ascorbate and glutathione are not consumed. They transfer reducing power from NADPH and reduce hydrogen peroxide to H2O. Hydrogen peroxide is reduced to H2O by ascorbate peroxidase using ascorbate, which generates monodehydroascorbate. Monodehydroascorbate is a radical. It can be reduced to ascorbate by monodehydroascorbate reductase. If not reduced rapidly, monodehydroascorbate is disproportionated into ascorbate and dehydroascorbate. Dehydroascorbate is reduced to ascorbate by dehydroascorbate reductase using reduced glutathione as the reducing agent. Oxidized glutathione is in-turn reduced by glutathione reductase using NADPH. The ascorbate-glutathione cycle presents in at least four different subcellular locations including the cytosol, chloroplast, mitochondrion and peroxisome. Studies of the Arabidopsis enzymes of the pathway show that the same set of enzymes, including ascorbate peroxidase, monodehydroascorbate reductase and glutathione reductase, are dual targeted to chloroplast and mitochondrion[PMID 12954611].
